# Valine, leucine and isoleucine degradation - Sulfuracidifex metallicus
KEGG pathway smet00280
Organism: Sulfuracidifex metallicus (Prokaryotes > Archaea > Thermoproteota > Sulfuracidifex)
The steps and any description are KEGG's general ones. This genome's genes are matched to them by orthology.
Class: Metabolism > Amino acid metabolism

Propanoyl-CoA metabolism, propanoyl-CoA => succinyl-CoA (module M00741, complete in this genome):
1) Propanoyl-CoA => (S)-Methylmalonyl-CoA. ATP + Propanoyl-CoA + HCO3- <=> ADP + Orthophosphate + (S)-Methylmalonyl-CoA (R01859, EC 6.4.1.3). Catalysed by acetyl-CoA/propionyl-CoA carboxylase: RQ359_001280; acetyl-CoA/propionyl-CoA carboxylase: RQ359_001281; biotin carboxyl carrier protein: RQ359_001279.
2) (S)-Methylmalonyl-CoA <=> (R)-Methylmalonyl-CoA. (R)-Methylmalonyl-CoA <=> (S)-Methylmalonyl-CoA (R02765, EC 5.1.99.1). Catalysed by methylmalonyl-CoA/ethylmalonyl-CoA epimerase: mce (RQ359_001788).
3) (R)-Methylmalonyl-CoA <=> Succinyl-CoA (R00833, EC 5.4.99.2). Catalysed by methylmalonyl-CoA mutase, N-terminal domain: RQ359_001787; methylmalonyl-CoA mutase, C-terminal domain: RQ359_001677.

Further reactions:
Enzyme N6-(dihydrolipoyl)lysine => Enzyme N6-(lipoyl)lysine. Enzyme N6-(dihydrolipoyl)lysine + NAD+ <=> Enzyme N6-(lipoyl)lysine + NADH + H+ (R07618, EC 1.8.1.4). Catalysed by dihydrolipoyl dehydrogenase: RQ359_000569, RQ359_001045, RQ359_001575, RQ359_002127.
4-Methyl-2-oxopentanoate => 3-Methylbutanoyl-CoA. 4-Methyl-2-oxopentanoate + CoA + 2 Oxidized ferredoxin <=> 3-Methylbutanoyl-CoA + CO2 + 2 Reduced ferredoxin + H+ (R08566, EC 1.2.7.7). Catalysed by 2-oxoisovalerate ferredoxin oxidoreductase alpha subunit: RQ359_000910.
(S)-2-Methylbutanoyl-CoA => 2-Methylbut-2-enoyl-CoA. (S)-2-Methylbutanoyl-CoA + Acceptor <=> 2-Methylbut-2-enoyl-CoA + Reduced acceptor (R03172, EC 1.3.8.1). Catalysed by butyryl-CoA dehydrogenase: RQ359_002310.
Acetyl-CoA <=> Acetoacetyl-CoA. 2 Acetyl-CoA <=> CoA + Acetoacetyl-CoA (R00238, EC 2.3.1.9). Catalysed by acetyl-CoA C-acetyltransferase: RQ359_000841, RQ359_001744.
Acetyl-CoA + Acetoacetyl-CoA => (S)-3-Hydroxy-3-methylglutaryl-CoA. (S)-3-Hydroxy-3-methylglutaryl-CoA + CoA <=> Acetyl-CoA + H2O + Acetoacetyl-CoA (R01978, EC 2.3.3.10). Catalysed by hydroxymethylglutaryl-CoA synthase: RQ359_000840.
2-Methylpropanoyl-CoA => 2-Methylprop-2-enoyl-CoA. 2-Methylpropanoyl-CoA + Acceptor <=> 2-Methylprop-2-enoyl-CoA + Reduced acceptor (R02661, EC 1.3.8.1). Catalysed by butyryl-CoA dehydrogenase: RQ359_002310.
(S)-3-Hydroxyisobutyrate <=> (S)-Methylmalonate semialdehyde. (S)-3-Hydroxyisobutyrate + NAD+ <=> (S)-Methylmalonate semialdehyde + NADH + H+ (R05066, EC 1.1.1.31). Catalysed by 3-hydroxyisobutyrate dehydrogenase: RQ359_000724, RQ359_002067.
3-Methyl-2-oxobutanoic acid => 2-Methylpropanoyl-CoA. 3-Methyl-2-oxobutanoic acid + CoA + 2 Oxidized ferredoxin <=> 2-Methylpropanoyl-CoA + CO2 + 2 Reduced ferredoxin + H+ (R07160, EC 1.2.7.7). Catalysed by 2-oxoisovalerate ferredoxin oxidoreductase alpha subunit: RQ359_000910.
(S)-3-Methyl-2-oxopentanoic acid => (S)-2-Methylbutanoyl-CoA. (S)-3-Methyl-2-oxopentanoic acid + CoA + 2 Oxidized ferredoxin <=> (S)-2-Methylbutanoyl-CoA + CO2 + 2 Reduced ferredoxin + H+ (R08567, EC 1.2.7.7). Catalysed by 2-oxoisovalerate ferredoxin oxidoreductase alpha subunit: RQ359_000910.

Compounds on the reference map, across all species:
Acetyl-CoA; Thiamin diphosphate; Succinyl-CoA; Propanoyl-CoA; L-Leucine; 3-Methyl-2-oxobutanoic acid; Acetoacetate; L-Valine; 4-Methyl-2-oxopentanoate; Acetoacetyl-CoA; 2-Methyl-3-oxopropanoate; (S)-3-Hydroxy-3-methylglutaryl-CoA; L-Isoleucine; 2-Methylpropanoyl-CoA; (S)-3-Methyl-2-oxopentanoic acid; (S)-Methylmalonyl-CoA; (R)-3-Amino-2-methylpropanoate; (R)-Methylmalonyl-CoA; Methylmalonate; 3-Methylbutanoyl-CoA; 3-Methylcrotonyl-CoA; 3-Methylglutaconyl-CoA; L-3-Aminoisobutanoate; 2-Methylacetoacetyl-CoA; 2-Methylbut-2-enoyl-CoA; 2-Methylprop-2-enoyl-CoA; (2S,3S)-3-Hydroxy-2-methylbutanoyl-CoA; Branched chain fatty acid; 3-Hydroxyisovaleryl-CoA; (S)-3-Hydroxyisobutyryl-CoA; (S)-3-Hydroxyisobutyrate; (S)-Methylmalonate semialdehyde; Enzyme N6-(lipoyl)lysine; Enzyme N6-(dihydrolipoyl)lysine; 3-Methyl-1-hydroxybutyl-ThPP; [Dihydrolipoyllysine-residue (2-methylpropanoyl)transferase] S-(3-methylbutanoyl)dihydrolipoyllysine; 2-Methyl-1-hydroxypropyl-ThPP; [Dihydrolipoyllysine-residue (2-methylpropanoyl)transferase] S-(2-methylpropanoyl)dihydrolipoyllysine; 2-Methyl-1-hydroxybutyl-ThPP; [Dihydrolipoyllysine-residue (2-methylpropanoyl)transferase] S-(2-methylbutanoyl)dihydrolipoyllysine; (S)-2-Methylbutanoyl-CoA; 3-Hydroxyisovalerate

Modules complete in this genome:
Propanoyl-CoA metabolism, propanoyl-CoA => succinyl-CoA (M00741)

Related pathways:
Citrate cycle (TCA cycle); Pyrimidine metabolism; Valine, leucine and isoleucine biosynthesis; Propanoate metabolism; Terpenoid backbone biosynthesis
